L-histidine degradation into L-glutamate in Flavobacterium xueshanense

Class: Amino-acid degradation. Proteins placed by automatic annotation (unreviewed entries).

Sub-pathway: N-formimidoyl-L-glutamate from L-histidine
Step 1 of 3: histidine ammonia-lyase (EC 4.3.1.3). Genes: SAMN04488131_10685 (A0A1I2ERR7)
  L-histidine = trans-urocanate + NH4(+) [RHEA:21232]
Step 2 of 3: urocanate hydratase (EC 4.2.1.49). Genes: SAMN04488131_10184 (A0A1I1YQR5)
  4-imidazolone-5-propanoate = trans-urocanate + H2O [RHEA:13101]
Step 3 of 3: imidazolonepropionase (EC 3.5.2.7). Genes: hutI (SAMN04488131_11281, A0A1I2H2M2)
  4-imidazolone-5-propanoate + H2O = N-formimidoyl-L-glutamate [RHEA:23660]
